EMBL GEMs Methylacidiphilum kamchatkense Kam1: Arginine and proline metabolism
Organism: Methylacidiphilum kamchatkense Kam1
25 reactions and 19 genes.
The model file names no subsystems; reactions are grouped by the subsystem or pathway that their identifiers have in BiGG, VMH, KEGG or MetaCyc, so a group may be only a fragment of its pathway.

reaction | equation | compartment | EC | gene rule | PMID
ACODA: Acetylornithine deacetylase | N2-Acetyl-L-ornithine + H2O => Acetate + Ornithine | cytosol | 3.5.1.16 | - | -
OCBT: Ornithine carbamoyltransferase | Carbamoyl phosphate + Ornithine <=> L-Citrulline + H+ + Phosphate | cytosol | 2.1.3.3 | WP_039722145.1 | -
ARGSS: Argininosuccinate synthase | L-Aspartate + ATP + L-Citrulline => AMP + N(omega)-(L-Arginino)succinate + H+ + Diphosphate | cytosol | 6.3.4.5 | WP_039720765.1 | -
ARGSL: Argininosuccinate lyase | N(omega)-(L-Arginino)succinate <=> L-Arginine + Fumarate | cytosol | 4.3.2.1 | - | -
ARGDC: Arginine decarboxylase | L-Arginine + H+ => Agmatine + CO2 | cytosol | 4.1.1.19 | WP_039722223.1 | -
ORNTA: Ornithine transaminase | 2-Oxoglutarate + Ornithine => L-Glutamate + L-Glutamate 5-semialdehyde | cytosol | 2.6.1.13 | WP_039721706.1 or WP_052250556.1 | -
G5SADs: L-glutamate 5-semialdehyde dehydratase (spontaneous) | L-Glutamate 5-semialdehyde => 1-Pyrroline-5-carboxylate + H+ + H2O | cytosol | - | none (spontaneous) | -
P5CD: 1-pyrroline-5-carboxylate dehydrogenase | 1-Pyrroline-5-carboxylate + 2 H2O + NAD+ => L-Glutamate + H+ + NADH | cytosol | 1.5.1.12 | WP_039720570.1 | -
ACGS: N-acetylglutamate synthase | Acetyl-CoA + L-Glutamate => N-Acetyl-L-glutamate + CoA + H+ | cytosol | 2.3.1.1 | WP_039720929.1 or WP_039722144.1 | -
ACGK: Acetylglutamate kinase | N-Acetyl-L-glutamate + ATP => N-Acetyl-L-glutamyl 5-phosphate + ADP | cytosol | 2.7.2.8 | - | -
AGPR: N-acetyl-g-glutamyl-phosphate reductase | N-Acetyl-L-glutamate 5-semialdehyde + NADP+ + Phosphate <=> N-Acetyl-L-glutamyl 5-phosphate + H+ + NADPH | cytosol | 1.2.1.38 | WP_039722143.1 | -
ACOTA: Acetylornithine transaminase | N2-Acetyl-L-ornithine + 2-Oxoglutarate <=> N-Acetyl-L-glutamate 5-semialdehyde + L-Glutamate | cytosol | 2.6.1.11 | WP_052250556.1 | -
GLU5K: Glutamate 5-kinase | ATP + L-Glutamate => ADP + L-Glutamate 5-phosphate | cytosol | 2.7.2.11 | WP_039721796.1 | -
G5SD: Glutamate-5-semialdehyde dehydrogenase | L-Glutamate 5-phosphate + H+ + NADPH => L-Glutamate 5-semialdehyde + NADP+ + Phosphate | cytosol | 1.2.1.41 | WP_039721795.1 | -
P5CR: Pyrroline-5-carboxylate reductase | 1-Pyrroline-5-carboxylate + 2 H+ + NADPH => NADP+ + L-Proline | cytosol | 1.5.1.2 | WP_039720871.1 | -
PROD2: Proline dehydrogenase | FAD + L-Proline => 1-Pyrroline-5-carboxylate + FADH2 + H+ | cytosol | 1.5.99.8 | WP_039720570.1 | -
P5CRx: Pyrroline-5-carboxylate reductase(nadh) | 1-Pyrroline-5-carboxylate + 2 H+ + NADH => NAD+ + L-Proline | cytosol | 1.5.99.8 | WP_039720871.1 | -
ARGDCpp: Arginine decarboxylase | L-Arginine + H+ => Agmatine + CO2 | periplasm | 4.1.1.19 | WP_039722223.1 | -
CBPS: Carbamoyl-phosphate synthase (glutamine-hydrolysing) | 2 ATP + L-Glutamine + H2O + Bicarbonate => 2 ADP + Carbamoyl phosphate + L-Glutamate + 2 H+ + Phosphate | cytosol | 6.3.5.5 | WP_039720512.1 or WP_039721908.1 or (WP_039720512.1 and WP_039721908.1) | -
PTRCTA: Putrescine Transaminase | 2-Oxoglutarate + Putrescine => 4-Aminobutanal + L-Glutamate | cytosol | 2.6.1.82 | WP_039721706.1 | -
ABUTD: Aminobutyraldehyde dehydrogenase | 4-Aminobutanal + H2O + NAD+ => 4-Aminobutanoate + 2 H+ + NADH | cytosol | 1.2.1.3 | WP_039721385.1 | -
ABTA: 4-aminobutyrate transaminase | 4-Aminobutanoate + 2-Oxoglutarate => L-Glutamate + Succinic semialdehyde | cytosol | 2.6.1.19 | WP_039721663.1 or WP_039721892.1 | -
GHBDHx: Gamma-hydroxybutyrate dehydrogenase (NADH) | H+ + NADH + Succinic semialdehyde <=> Gamma-hydroxybutyrate + NAD+ | cytosol | 1.1.1.61 | - | -
SSALx: Succinate-semialdehyde dehydrogenase (NAD) | H2O + NAD+ + Succinic semialdehyde => 2 H+ + NADH + Succinate | cytosol | 1.2.1.24 | WP_039721670.1 or WP_052250434.1 | -
SSALy: Succinate-semialdehyde dehydrogenase (NADP) | H2O + NADP+ + Succinic semialdehyde => 2 H+ + NADPH + Succinate | cytosol | 1.2.1.79 | WP_052250434.1 | -

Genes: WP_039721663.1, WP_039721892.1, WP_039721385.1, WP_039720929.1, WP_039722144.1, WP_052250556.1, WP_039722143.1, WP_039722223.1, WP_039720765.1, WP_039720512.1, WP_039721908.1, WP_039721795.1, WP_039721796.1, WP_039722145.1, WP_039721706.1, WP_039720570.1, WP_039720871.1, WP_039721670.1, WP_052250434.1